DTTP biosynthesis in Caballeronia glathei

Class: Pyrimidine metabolism. Proteins placed by automatic annotation (unreviewed entries).

Member: thymidylate synthase (EC 2.1.1.45). Genes: thyA (BG61_15360, A0A069PJP2)
  dUMP + (6R)-5,10-methylene-5,6,7,8-tetrahydrofolate = 7,8-dihydrofolate + dTMP [RHEA:12104]
